Root elongation

Organism: Brassica rapa
Source: Plant Reactome R-BRA-9675508

Inferred computationally, by protein orthology, from the curated rice pathway; names of forms and residue numbers follow that pathway's proteins.

Parent pathway: Root structure development

Steps (the source gives no order):

1. Expression of ARF1
Outputs: Homologues of ARF1
Takes place in: nucleoplasm
Where:
  Homologues of ARF1 = any of A09p029130.1_BraROA, A06p022580.1_BraROA, A09p022270.1_BraROA, A09p030970.1_BraROA

2. Expression of MKK4
Outputs: Homologues of MKK4
Takes place in: nucleoplasm
Where:
  Homologues of MKK4 = any of A01g508810.1_BraROA, A08p003160.1_BraROA, A05p022790.1_BraROA, A01p045180.1_BraROA

3. Expression of MKK5
Outputs: Homologues of MKK5
Takes place in: mitochondrial matrix
Where:
  Homologues of MKK5 = any of A01g508810.1_BraROA, A08p003160.1_BraROA, A05p022790.1_BraROA, A01p045180.1_BraROA

4. Expression of MPK3
Outputs: A06p024400.1_BraROA
Takes place in: nucleoplasm

5. Expression of MPK6
Outputs: Homologues of MPK6
Takes place in: nucleoplasm
Activated by: IAA
Where:
  Homologues of MPK6 = any of A03p025260.1_BraROA, A05p005330.1_BraROA, A07p031020.1_BraROA, A04p002550.1_BraROA, A09p065270.1_BraROA
  IAA = indole-3-acetic acid

Members (14): A01g508810.1_BraROA, A01p045180.1_BraROA, A03p025260.1_BraROA, A04p002550.1_BraROA, A05p005330.1_BraROA, A05p022790.1_BraROA, A06p022580.1_BraROA, A06p024400.1_BraROA, A07p031020.1_BraROA, A08p003160.1_BraROA, A09p022270.1_BraROA, A09p029130.1_BraROA, A09p030970.1_BraROA, A09p065270.1_BraROA